L-homocysteine biosynthesis in Falsiroseomonas algicola

Class: Amino-acid biosynthesis. Proteins placed by automatic annotation (unreviewed entries).

Sub-pathway: L-homocysteine from S-adenosyl-L-homocysteine
Step 1 of 1: adenosylhomocysteinase (EC 3.13.2.1). Genes: ahcY (G3576_24510, A0A6M1LT94)
  S-adenosyl-L-homocysteine + H2O = L-homocysteine + adenosine [RHEA:21708]
